One subsystem of AGORA2 Cloacibacillus evryensis DSM 19522, a genome-scale metabolic model of Cloacibacillus evryensis DSM 19522, version 2.01: 3 reactions and 2 genes.

1. Dimethylallyltranstransferase, EC 2.5.1.1
   Dimethylallyl diphosphate + Isopentenyl diphosphate -> Geranyl diphosphate + Diphosphate  (cytosol)
   Genes: g.216301.CDS.1313 and unknown genes

2. Geranyltranstransferase, EC 2.5.1.10
   Geranyl diphosphate + Isopentenyl diphosphate -> Farnesyl diphosphate + Diphosphate  (cytosol)
   Genes: unknown genes and g.216301.CDS.1313

3. Farnesyltranstransferase, EC 2.5.1.29
   Farnesyl diphosphate + Isopentenyl diphosphate -> 2-trans,6-trans,10-trans-geranylgeranyl diphosphate(3-) + Diphosphate  (cytosol)
   Genes: g.216301.CDS.2973

Subsystem: Cholesterol metabolism